# Ribosome - Acinetobacter portensis
KEGG pathway apot03010
Organism: Acinetobacter portensis (Prokaryotes > Bacteria > other Gammaproteobacteria > Acinetobacter)
Genes are placed on KEGG's reference pathway by orthology. The organism may not use every step.
Class: Genetic Information Processing > Translation

Genes:
  MZO21_00065: 16S ribosomal RNA [K01977]
  MZO21_02205: 16S ribosomal RNA [K01977]
  MZO21_02680: 16S ribosomal RNA [K01977]
  MZO21_06800: 16S ribosomal RNA [K01977]
  MZO21_10025: 16S ribosomal RNA [K01977]
  MZO21_11875: 16S ribosomal RNA [K01977]
  MZO21_12610: 16S ribosomal RNA [K01977]
  MZO21_00080: 23S ribosomal RNA [K01980]
  MZO21_02220: 23S ribosomal RNA [K01980]
  MZO21_02695: 23S ribosomal RNA [K01980]
  MZO21_06785: 23S ribosomal RNA [K01980]
  MZO21_10010: 23S ribosomal RNA [K01980]
  MZO21_11860: 23S ribosomal RNA [K01980]
  MZO21_12595: 23S ribosomal RNA [K01980]
  rrf (MZO21_00085): 5S ribosomal RNA [K01985]
  rrf (MZO21_02225): 5S ribosomal RNA [K01985]
  rrf (MZO21_02700): 5S ribosomal RNA [K01985]
  rrf (MZO21_06780): 5S ribosomal RNA [K01985]
  rrf (MZO21_10005): 5S ribosomal RNA [K01985]
  rrf (MZO21_11855): 5S ribosomal RNA [K01985]
  rrf (MZO21_12590): 5S ribosomal RNA [K01985]
  rpsA (MZO21_07360): 30S ribosomal protein S1 [K02945]
  rpsB (MZO21_04565): 30S ribosomal protein S2 [K02967]
  rpsD (MZO21_01785): 30S ribosomal protein S4 [K02986]
  rpsE (MZO21_01750): 30S ribosomal protein S5 [K02988]
  rpsF (MZO21_05700): 30S ribosomal protein S6 [K02990]
  rpsG (MZO21_09795): 30S ribosomal protein S7 [K02992]
  rpsH (MZO21_01735): 30S ribosomal protein S8 [K02994]
  rpsI (MZO21_09965): 30S ribosomal protein S9 [K02996]
  rpsJ (MZO21_01660): 30S ribosomal protein S10 [K02946]
  rpsK (MZO21_01780): 30S ribosomal protein S11 [K02948]
  rpsL (MZO21_09800): 30S ribosomal protein S12 [K02950]
  rpsM (MZO21_01775): 30S ribosomal protein S13 [K02952]
  rpsN (MZO21_01730): 30S ribosomal protein S14 [K02954]
  rpsO (MZO21_11080): 30S ribosomal protein S15 [K02956]
  rpsP (MZO21_01335): 30S ribosomal protein S16 [K02959]
  rpsQ (MZO21_01710): 30S ribosomal protein S17 [K02961]
  rpsR (MZO21_05695): 30S ribosomal protein S18 [K02963]
  rpsS (MZO21_01685): 30S ribosomal protein S19 [K02965]
  rpsT (MZO21_07145): 30S ribosomal protein S20 [K02968]
  rpsU (MZO21_05545): 30S ribosomal protein S21 [K02970]
  rplA (MZO21_11425): 50S ribosomal protein L1 [K02863]
  rplB (MZO21_01680): 50S ribosomal protein L2 [K02886]
  rplC (MZO21_01665): 50S ribosomal protein L3 [K02906]
  rplD (MZO21_01670): 50S ribosomal protein L4 [K02926]
  rplE (MZO21_01725): 50S ribosomal protein L5 [K02931]
  rplF (MZO21_01740): 50S ribosomal protein L6 [K02933]
  rplI (MZO21_05690): 50S ribosomal protein L9 [K02939]
  rplJ (MZO21_11420): 50S ribosomal protein L10 [K02864]
  rplK (MZO21_11430): 50S ribosomal protein L11 [K02867]
  rplL (MZO21_11415): 50S ribosomal protein L7/L12 [K02935]
  rplM (MZO21_09960): 50S ribosomal protein L13 [K02871]
  rplN (MZO21_01715): 50S ribosomal protein L14 [K02874]
  rplO (MZO21_01760): 50S ribosomal protein L15 [K02876]
  rplP (MZO21_01700): 50S ribosomal protein L16 [K02878]
  rplQ (MZO21_01795): 50S ribosomal protein L17 [K02879]
  rplR (MZO21_01745): 50S ribosomal protein L18 [K02881]
  rplS (MZO21_01350): 50S ribosomal protein L19 [K02884]
  rplT (MZO21_02575): 50S ribosomal protein L20 [K02887]
  rplU (MZO21_09350): 50S ribosomal protein L21 [K02888]
  rplV (MZO21_01690): 50S ribosomal protein L22 [K02890]
  rplW (MZO21_01675): 50S ribosomal protein L23 [K02892]
  rplX (MZO21_01720): 50S ribosomal protein L24 [K02895]
  rplY (MZO21_09220): 50S ribosomal protein L25 [K02897]
  rpmA (MZO21_09345): 50S ribosomal protein L27 [K02899]
  rpmB (MZO21_02055): 50S ribosomal protein L28 [K02902]
  rpmC (MZO21_01705): 50S ribosomal protein L29 [K02904]
  rpmD (MZO21_01755): 50S ribosomal protein L30 [K02907]
  MZO21_01470: type B 50S ribosomal protein L31 [K02909]
  rpmE (MZO21_05220): 50S ribosomal protein L31 [K02909]
  rpmF (MZO21_03300): 50S ribosomal protein L32 [K02911]
  rpmG (MZO21_02050): 50S ribosomal protein L33 [K02913]
  rpmH (MZO21_12760): 50S ribosomal protein L34 [K02914]
  rpmI (MZO21_02570): 50S ribosomal protein L35 [K02916]
  rpmJ (MZO21_01770): 50S ribosomal protein L36 [K02919]
